MapMan bin: Chromatin organisation > DNA methylation > ROS1-mediated DNA demethylation > MBD7 ROS1-recruitment complex > IDM2/IDM3 component
Species: Arabidopsis thaliana
Database: MapMan bin assignment (Mercator4 X4, Ensembl Plants 39)
Identifier: 12.5.4.2.3
Parent bin: Chromatin organisation > DNA methylation > ROS1-mediated DNA demethylation > MBD7 ROS1-recruitment complex

Genes assigned to this bin (2):
- AT1G20870 (HSP20-like chaperones superfamily protein)
- AT1G54840 (HSP20-like chaperones superfamily protein)
